Pathway: Pentose and glucuronate interconversions - Sphingomonas piscis
KEGG pathway spii00040
Organism: Sphingomonas piscis (Prokaryotes > Bacteria > Alphaproteobacteria > Sphingomonas)
Derived from the reference map by orthology, which does not show that the pathway is active here.
Class: Metabolism > Carbohydrate metabolism

[Glucuronate degradation, glucuronate => pyruvate + glyceraldehyde-3P (module M00061, complete in this genome)]
1) D-Glucuronate <=> D-Fructuronate (R01482, EC 5.3.1.12). Catalysed by glucuronate isomerase: uxaC (G7077_07760).
2) D-Fructuronate <=> D-Mannonate. D-Mannonate + NAD+ <=> D-Fructuronate + NADH + H+ (R02454, EC 1.1.1.57). Catalysed by fructuronate reductase: G7077_07755.
3) D-Mannonate <=> 2-Dehydro-3-deoxy-D-gluconate. D-Mannonate <=> 2-Dehydro-3-deoxy-D-gluconate + H2O (R05606, EC 4.2.1.8). Catalysed by mannonate dehydratase: G7077_03050, G7077_12770.
4) 2-Dehydro-3-deoxy-D-gluconate <=> 2-Dehydro-3-deoxy-6-phospho-D-gluconate. ATP + 2-Dehydro-3-deoxy-D-gluconate <=> ADP + 2-Dehydro-3-deoxy-6-phospho-D-gluconate (R01541, EC 2.7.1.45). Catalysed by 2-dehydro-3-deoxygluconokinase: G7077_12765.
5) 2-Dehydro-3-deoxy-6-phospho-D-gluconate <=> Pyruvate + D-Glyceraldehyde 3-phosphate. 2-Dehydro-3-deoxy-6-phospho-D-gluconate <=> D-Glyceraldehyde 3-phosphate + Pyruvate (R05605, EC 4.1.2.14). Catalysed by 2-dehydro-3-deoxyphosphogluconate aldolase / (4S)-4-hydroxy-2-oxoglutarate aldolase: eda (G7077_04605).

[Further reactions]
  UDP-glucose <=> UDP-glucuronate. UDP-glucose + H2O + 2 NAD+ <=> UDP-glucuronate + 2 NADH + 2 H+ (R00286, EC 1.1.1.22). Catalysed by UDPglucose 6-dehydrogenase: G7077_12175.
  beta-D-Glucuronoside => D-Glucuronate. H2O + beta-D-Glucuronoside <=> D-Glucuronate + Alcohol (R01478, EC 3.2.1.31). Catalysed by beta-glucuronidase: G7077_12760.
  D-Xylulose <=> D-Xylulose 5-phosphate. ATP + D-Xylulose <=> ADP + D-Xylulose 5-phosphate (R01639, EC 2.7.1.17). Catalysed by xylulokinase: xylB (G7077_03955).
  D-Glucose 1-phosphate => UDP-glucose. UTP + D-Glucose 1-phosphate <=> Diphosphate + UDP-glucose (R00289, EC 2.7.7.9). Catalysed by UTP--glucose-1-phosphate uridylyltransferase: galU (G7077_05935).
  D-Galacturonate <=> D-Tagaturonate (R01983, EC 5.3.1.12). Catalysed by glucuronate isomerase: uxaC.
  D-Xylose => D-Xylonolactone. D-Xylose + NAD+ <=> D-Xylonolactone + NADH + H+ (R01429, EC 1.1.1.175). Catalysed by D-xylose 1-dehydrogenase: G7077_03985.
  D-Xylonolactone <=> D-Xylonate. D-Xylonolactone + H2O <=> D-Xylonate (R02427, EC 3.1.1.110). Catalysed by xylono-1,5-lactonase: G7077_03990.
  D-Xylonate <=> 2-Dehydro-3-deoxy-D-xylonate. D-Xylonate <=> 2-Dehydro-3-deoxy-D-xylonate + H2O (R02429, EC 4.2.1.82). Catalysed by xylonate dehydratase: G7077_07770.
  2,5-Dioxopentanoate => 2-Oxoglutarate. 2,5-Dioxopentanoate + NADP+ + H2O <=> 2-Oxoglutarate + NADPH + H+ (R00264, EC 1.2.1.26). Catalysed by 2,5-dioxopentanoate dehydrogenase: G7077_03975.
  D-Xylose <=> D-Xylulose (R01432, EC 5.3.1.5). Catalysed by xylose isomerase: xylA (G7077_03960).
  D-Ribulose 5-phosphate <=> D-Xylulose 5-phosphate (R01529, EC 5.1.3.1). Catalysed by ribulose-phosphate 3-epimerase: G7077_06720.

[Modules complete in this genome]
  Glucuronate degradation, glucuronate => pyruvate + glyceraldehyde-3P (M00061)
